Organism: Petunia axillaris
Source: MapMan bin assignment (PLAZA 5.0)

Rhamnosyltransferase (5):
Peaxi162Scf00222g00330, Peaxi162Scf00013g00082, Peaxi162Scf00017g03259, Peaxi162Scf00119g00015, Peaxi162Scf00911g00110

1,5-alpha-arabinosyltransferase (2):
Peaxi162Scf00149g00225, Peaxi162Scf00198g00612

Beta-1,4-galactosyltransferase (2):
Peaxi162Scf00313g00055, Peaxi162Scf00385g00108

MapMan bin: Cell wall organisation > pectin > rhamnogalacturonan I > biosynthesis
Identifier: 21.3.2.1
Parent bin: Cell wall organisation > pectin > rhamnogalacturonan I
Child terms with annotated genes: Cell wall organisation > pectin > rhamnogalacturonan I > biosynthesis > rhamnosyltransferase (5); Cell wall organisation > pectin > rhamnogalacturonan I > biosynthesis > 1,5-alpha-arabinosyltransferase (2); Cell wall organisation > pectin > rhamnogalacturonan I > biosynthesis > beta-1,4-galactosyltransferase (2)
